Organism: Aquilegia oxysepala
Source: MapMan bin assignment (PLAZA 5.0)

Genes assigned to this bin (1):
- Aqoxy3G02632

MapMan bin: Coenzyme metabolism > iron-sulfur cluster assembly machinery > plastidial SUF system > transfer phase > redox-dependent regulator (BolA2)
Identifier: 7.11.1.2.6
Parent bin: Coenzyme metabolism > iron-sulfur cluster assembly machinery > plastidial SUF system > transfer phase
